Pathway: Inositol phosphate metabolism - Glaciihabitans sp. INWT7
KEGG pathway gln00562
Organism: Glaciihabitans sp. INWT7 (Prokaryotes > Bacteria > Actinomycetota > Glaciihabitans)
Derived from the reference map by orthology, which does not show that the pathway is active here.
Class: Metabolism > Carbohydrate metabolism

[Reactions]
1D-myo-Inositol 3-phosphate => myo-Inositol. 1D-myo-Inositol 3-phosphate + H2O <=> myo-Inositol + Orthophosphate (R01187, EC 3.1.3.25). Catalysed by myo-inositol-1(or 4)-monophosphatase: F1C58_01490.
Inositol 1-phosphate => myo-Inositol. Inositol 1-phosphate + H2O <=> myo-Inositol + Orthophosphate (R01185, EC 3.1.3.25). Catalysed by myo-inositol-1(or 4)-monophosphatase: F1C58_01490.
3-Oxopropanoate => Acetyl-CoA. 3-Oxopropanoate + CoA + NAD+ <=> Acetyl-CoA + CO2 + NADH + H+ (R00705, EC 1.2.1.18, 1.2.1.27). Catalysed by malonate-semialdehyde dehydrogenase (acetylating) / methylmalonate-semialdehyde dehydrogenase: F1C58_01115.
3-Oxopropanoate => Acetyl-CoA. 3-Oxopropanoate + CoA + NADP+ <=> Acetyl-CoA + CO2 + NADPH + H+ (R00706, EC 1.2.1.18). Catalysed by malonate-semialdehyde dehydrogenase (acetylating) / methylmalonate-semialdehyde dehydrogenase: F1C58_01115.
Glycerone phosphate => D-Glyceraldehyde 3-phosphate. D-Glyceraldehyde 3-phosphate <=> Glycerone phosphate (R01015, EC 5.3.1.1). Catalysed by triosephosphate isomerase (TIM): F1C58_07855.
myo-Inositol 4-phosphate => myo-Inositol. myo-Inositol 4-phosphate + H2O <=> myo-Inositol + Orthophosphate (R01186, EC 3.1.3.25). Catalysed by myo-inositol-1(or 4)-monophosphatase: F1C58_01490.
D-Glucose 6-phosphate <=> 1D-myo-Inositol 3-phosphate (R07324, EC 5.5.1.4). Catalysed by myo-inositol-1-phosphate synthase: F1C58_15995.
